Polyketide sugar unit biosynthesis - Flavobacterium enshiense
KEGG pathway feh00523
Organism: Flavobacterium enshiense (Prokaryotes > Bacteria > Bacteroidota > Flavobacterium)
Projected from a reference pathway through KEGG orthologs, so not all of it need apply to this organism.
Class: Metabolism > Metabolism of terpenoids and polyketides

[dTDP-L-Rha biosynthesis, Glc-1P => dTDP-L-Rha (module M00793, complete in this genome)]
Step 1: D-Glucose 1-phosphate => dTDP-glucose. dTTP + D-Glucose 1-phosphate <=> Diphosphate + dTDP-glucose (R02328, EC 2.7.7.24). Catalysed by glucose-1-phosphate thymidylyltransferase: rfbA (LZF87_03310), LZF87_03525.
Step 2: dTDP-glucose => dTDP-4-oxo-6-deoxy-D-glucose. dTDP-glucose <=> dTDP-4-oxo-6-deoxy-D-glucose + H2O (R06513, EC 4.2.1.46). Catalysed by dTDP-glucose 4,6-dehydratase: rfbB (LZF87_03305), LZF87_03375.
Step 3: dTDP-4-oxo-6-deoxy-D-glucose <=> dTDP-4-dehydro-beta-L-rhamnose (R06514, EC 5.1.3.13). Catalysed by dTDP-4-dehydrorhamnose 3,5-epimerase: rfbC (LZF87_03315).
Step 4: dTDP-4-dehydro-beta-L-rhamnose => dTDP-L-rhamnose. dTDP-L-rhamnose + NADP+ <=> dTDP-4-dehydro-beta-L-rhamnose + NADPH + H+ (R02777, EC 1.1.1.133). Catalysed by dTDP-4-dehydrorhamnose reductase: rfbD (LZF87_03320).

[Compounds on the reference map, across all species]
D-Glucose 1-phosphate; dTDP-4-dehydro-beta-L-rhamnose; dTDP-glucose; dTDP-6-deoxy-beta-L-talose; dTDP-L-rhamnose; dTDP-4-amino-4,6-dideoxy-D-glucose; dTDP-D-glucuronate; dTDP-3,4-dioxo-2,6-dideoxy-D-glucose; dTDP-D-fucose; dTDP-4-dimethylamino-4,6-dideoxy-5-C-methyl-D-allose; dTDP-4-oxo-5-C-methyl-L-rhamnose; dTDP-4-amino-4,6-dideoxy-5-C-methyl-D-allose; dTDP-4-oxo-6-deoxy-D-glucose; dTDP-3-oxo-6-deoxy-D-glucose; dTDP-3-oxo-4,6-dideoxy-D-glucose; dTDP-3-amino-3,4,6-trideoxy-D-glucose; dTDP-D-desosamine; dTDP-6-deoxy-D-allose; dTDP-3-methyl-4-oxo-2,6-dideoxy-L-allose; dTDP-L-mycarose; Maltol; dTDP-L-megosamine; dTDP-L-olivose; dTDP-L-oleandrose; dTDP-4-oxo-2,6-dideoxy-D-glucose; dTDP-3-amino-3,6-dideoxy-D-glucose; dTDP-4-oxo-6-deoxy-D-allose; dTDP-4-oxo-2,6-dideoxy-L-mannose; dTDP-4-oxo-2,6-dideoxy-D-allose; dTDP-D-mycaminose; dTDP-3-amino-2,3,6-trideoxy-4-keto-D-glucose; dTDP-5-dimethyl-L-lyxose; dTDP-3-oxo-2,6-dideoxy-D-glucose; dTDP-2,6-dideoxy-D-kanosamine; dTDP-D-angolosamine; dTDP-4-oxo-2,3,6-trideoxy-D-glucose; dTDP-4-amino-2,3,4,6-tetradeoxy-D-glucose; dTDP-D-forosamine; dTDP-3-methyl-4-oxo-2,6-dideoxy-D-glucose; dTDP-3-amino-3,6-dideoxy-alpha-D-galactopyranose; dTDP-3-dimethylamino-3,6-dideoxy-alpha-D-galactopyranose; dTDP-3-dehydro-6-deoxy-alpha-D-galactopyranose; dTDP-3-acetamido-3,6-dideoxy-alpha-D-galactopyranose; dTDP-alpha-D-fucofuranose; dTDP-3-O-methyl-4-oxo-2,6-dideoxy-L-mannose; dTDP-3-N,N-dimethylamino-2,3,6-trideoxy-4-keto-D-glucose; dTDP-3-N,N-dimethylamino-4-oxo-2,3,6-trideoxy-L-allose; dTDP-4-hydroxyamino-4,6-dideoxy-alpha-D-glucose; dTDP-4-deoxy-4-thio-alpha-D-digitoxose; dTDP-3-O-methyl-beta-L-rhamnose; dTDP-4-oxo-alpha-D-xylose; dTDP-4-oxo-2-deoxy-alpha-D-pentos-2-ene; dTDP-4-oxo-2-deoxy-beta-L-xylose; dTDP-4-amino-2,4-dideoxy-beta-L-xylose; dTDP-4-methylamino-2,4-dideoxy-beta-L-xylose; dTDP-4-ethylamino-3-O-methyl-2,4-dideoxy-L-threo-pentopyranose; dTDP-3-methyl-4-oxo-alpha-D-ribopyranose; dTDP-madurosamine

[Modules complete in this genome]
dTDP-L-Rha biosynthesis, Glc-1P => dTDP-L-Rha (M00793)

[Related pathways]
Novobiocin biosynthesis; Amino sugar and nucleotide sugar metabolism; Streptomycin biosynthesis
